Pathway: Cysteine and methionine metabolism - Methanocaldococcus lauensis SG1
KEGG pathway mesa00270
Organism: Methanocaldococcus lauensis SG1 (Prokaryotes > Archaea > Methanobacteriota > Methanocaldococcus)
Derived from the reference map by orthology, which does not show that the pathway is active here.
Class: Metabolism > Amino acid metabolism

Cysteine and methionine are sulfur-containing amino acids. Cysteine is synthesized from serine through different pathways in different organism groups. In bacteria and plants, cysteine is converted from serine (via acetylserine) by transfer of hydrogen sulfide. In animals, methionine-derived homocysteine is used as sulfur source and its condensation product with serine (cystathionine) is converted to cysteine. Cysteine is metabolized to pyruvate in multiple routes. Methionine is an essential amino acid, which animals cannot synthesize. In bacteria and plants, methionine is synthesized from aspartate. S-Adenosylmethionine (SAM), synthesized from methionine and ATP, is a methyl group donor in many important transfer reactions including DNA methylation for regulation of gene expression. SAM may also be used to regenerate methionine in the methionine salvage pathway.

Methionine biosynthesis, aspartate => homoserine => methionine (module M00017, partly present)
1) L-Aspartate => 4-Phospho-L-aspartate. ATP + L-Aspartate <=> ADP + 4-Phospho-L-aspartate (R00480, EC 2.7.2.4). Catalysed by aspartate kinase: MLASG1_0979.
2) 4-Phospho-L-aspartate => L-Aspartate 4-semialdehyde. L-Aspartate 4-semialdehyde + Orthophosphate + NADP+ <=> 4-Phospho-L-aspartate + NADPH + H+ (R02291, EC 1.2.1.11). Catalysed by aspartate-semialdehyde dehydrogenase: asd (MLASG1_1546).
3) L-Aspartate 4-semialdehyde <=> L-Homoserine. L-Homoserine + NAD+ <=> L-Aspartate 4-semialdehyde + NADH + H+ (R01773, EC 1.1.1.3). Catalysed by homoserine dehydrogenase: hom (MLASG1_0021). Alternatively: L-Homoserine + NADP+ <=> L-Aspartate 4-semialdehyde + NADPH + H+ (R01775, EC 1.1.1.3). Catalysed by homoserine dehydrogenase: hom.
4) L-Homoserine <=> O-Succinyl-L-homoserine. Reaction R01777. No gene is listed for this step.
5) O-Succinyl-L-homoserine => L-Cystathionine. Reaction R03260. No gene is listed for this step.
6) From the product of step 3: L-Homoserine => O-Phospho-L-homoserine. ATP + L-Homoserine <=> ADP + O-Phospho-L-homoserine (R01771, EC 2.7.1.39). Catalysed by homoserine kinase: thrB (MLASG1_0317).
7) O-Phospho-L-homoserine => L-Cystathionine. Reaction R13363. No gene is listed for this step.
8) L-Cystathionine => L-Homocysteine. Reaction R01286. No gene is listed for this step.
9) L-Homocysteine => L-Methionine. 5-Methyltetrahydropteroyltri-L-glutamate + L-Homocysteine <=> Tetrahydropteroyltri-L-glutamate + L-Methionine (R04405, EC 2.1.1.14). Catalysed by 5-methyltetrahydropteroyltriglutamate--homocysteine methyltransferase: metE (MLASG1_0536).

Methionine degradation (module M00035, partly present)
1) L-Methionine => S-Adenosyl-L-methionine. Orthophosphate + Diphosphate + S-Adenosyl-L-methionine <=> ATP + L-Methionine + H2O (R00177, EC 2.5.1.6). Catalysed by S-adenosylmethionine synthetase: mat (MLASG1_1251).
2) S-Adenosyl-L-methionine => S-Adenosyl-L-homocysteine. S-Adenosyl-L-methionine + DNA cytosine <=> S-Adenosyl-L-homocysteine + 5-Methylcytosine in DNA (R04858, EC 2.1.1.37). Catalysed by DNA (cytosine-5)-methyltransferase 1: MLASG1_0284, MLASG1_1259.
3) S-Adenosyl-L-homocysteine => L-Homocysteine. Reaction R00192. No gene is listed for this step.
4) L-Serine + L-Homocysteine => L-Cystathionine. Reaction R01290. No gene is listed for this step.

Further reactions
- S-Adenosyl-L-methionine => S-Adenosylmethioninamine. S-Adenosyl-L-methionine + H+ <=> S-Adenosylmethioninamine + CO2 (R00178, EC 4.1.1.50). Catalysed by S-adenosylmethionine decarboxylase: speH (MLASG1_1136).
- S-Adenosylmethioninamine => 5'-Methylthioadenosine. S-Adenosylmethioninamine + Putrescine <=> 5'-Methylthioadenosine + Spermidine (R01920, EC 2.5.1.16). Catalysed by spermidine synthase: speE (MLASG1_1135).
- S-Methyl-5-thio-D-ribose 1-phosphate <=> S-Methyl-5-thio-D-ribulose 1-phosphate (R04420, EC 5.3.1.23). Catalysed by methylthioribose-1-phosphate isomerase: MLASG1_1586.
- 5'-Methylthioadenosine => 5'-S-Methyl-5'-thioinosine. 5'-Methylthioadenosine + H2O <=> 5'-S-Methyl-5'-thioinosine + Ammonia (R09660, EC 3.5.4.31). Catalysed by 5-methylthioadenosine/S-adenosylhomocysteine deaminase: dadD (MLASG1_0013).
- 5'-S-Methyl-5'-thioinosine => S-Methyl-5-thio-D-ribose 1-phosphate. 5'-S-Methyl-5'-thioinosine + Orthophosphate <=> Hypoxanthine + S-Methyl-5-thio-D-ribose 1-phosphate (R09668, EC 2.4.2.44). Catalysed by 5'-methylthioinosine phosphorylase: MLASG1_0377.
- L-Aspartate 4-semialdehyde => L-Homocysteine. Hydrogen sulfide + L-Aspartate 4-semialdehyde + 2 Reduced ferredoxin + 2 H+ <=> L-Homocysteine + H2O + 2 Oxidized ferredoxin (R12505, EC 2.8.1.16). Catalysed by L-aspartate semialdehyde sulfurtransferase: MLASG1_0976; L-aspartate semialdehyde sulfurtransferase ferredoxin: MLASG1_0977.
- L-Homocysteine => S-Inosyl-L-homocysteine. S-Inosyl-L-homocysteine + H2O <=> Inosine + L-Homocysteine (R12588, EC 3.13.1.9). Catalysed by S-inosyl-L-homocysteine hydrolase: MLASG1_0952.
- S-Inosyl-L-homocysteine => S-Adenosyl-L-homocysteine. S-Adenosyl-L-homocysteine + H2O <=> S-Inosyl-L-homocysteine + Ammonia (R00193, EC 3.5.4.28). Catalysed by 5-methylthioadenosine/S-adenosylhomocysteine deaminase: dadD.
- 2-Oxobutanoate <=> (S)-2-Aminobutanoate. (S)-2-Aminobutanoate + 2-Oxoglutarate <=> 2-Oxobutanoate + L-Glutamate (R10991, EC 2.6.1.42). Catalysed by branched-chain amino acid aminotransferase: ilvE (MLASG1_0516).
- L-Cysteine <=> Pyruvate. L-Cysteine + H2O <=> Hydrogen sulfide + Pyruvate + Ammonia (R00782, EC 4.4.1.28). Catalysed by L-cysteine desulfidase: MLASG1_0908.
- 3-Sulfino-L-alanine => 3-Sulfinylpyruvate. 3-Sulfino-L-alanine + 2-Oxoglutarate <=> 3-Sulfinylpyruvate + L-Glutamate (R02619, EC 2.6.1.1). Catalysed by aspartate aminotransferase: MLASG1_1025.
- L-Cysteine <=> Mercaptopyruvate. L-Cysteine + 2-Oxoglutarate <=> Mercaptopyruvate + Glutamate (R00896, EC 2.6.1.1). Catalysed by aspartate aminotransferase: MLASG1_1025.
- L-Cysteate <=> 3-Sulfopyruvate. L-Cysteate + 2-Oxoglutarate <=> 3-Sulfopyruvate + L-Glutamate (R02433, EC 2.6.1.1). Catalysed by aspartate aminotransferase: MLASG1_1025.
- 3-Phosphonooxypyruvate <=> 3-Phospho-D-glycerate. 3-Phospho-D-glycerate + NAD+ <=> 3-Phosphonooxypyruvate + NADH + H+ (R01513, EC 1.1.1.95). Catalysed by D-3-phosphoglycerate dehydrogenase / 2-oxoglutarate reductase: serA (MLASG1_0915).
- (2R)-3-Sulfolactate <=> 3-Sulfopyruvate. (2R)-3-Sulfolactate + NAD+ <=> 3-Sulfopyruvate + NADH + H+ (R07136, EC 1.1.1.37). Catalysed by malate dehydrogenase: mdh (MLASG1_1595).

Compounds on the reference map, across all species
S-Adenosyl-L-methionine; S-Adenosyl-L-homocysteine; Pyruvate; L-Alanine; L-Aspartate; Glutathione; Sulfate; L-Serine; L-Methionine; Sulfite; L-Cysteine; 2-Oxobutanoate; L-Homocysteine; 5'-Methylthioadenosine; 3-Phospho-D-glycerate; L-Homoserine; Hydrogen sulfide; Methanethiol; L-Aspartate 4-semialdehyde; L-Cystine; L-Cysteate; 3-Sulfino-L-alanine; D-Cysteine; Mercaptopyruvate; O-Acetyl-L-serine; O-Phospho-L-serine; O-Acetyl-L-homoserine; O-Phospho-L-homoserine; O-Succinyl-L-homoserine; S-Adenosylmethioninamine; 4-Methylthio-2-oxobutanoic acid; 1-Aminocyclopropane-1-carboxylate; L-Homocystine; Thiocysteine; Dehydroalanine; L-Cystathionine; (S)-2-Aminobutanoate; L-Methionine S-oxide; 4-Phospho-L-aspartate; 5-Methylthio-D-ribose; N-Formylmethionine; 3-Phosphonooxypyruvate; S-Inosyl-L-homocysteine; S-Ribosyl-L-homocysteine; S-Methyl-5-thio-D-ribose 1-phosphate; S-Methyl-5-thio-D-ribulose 1-phosphate; Nicotianamine; Aminoacyl-L-methionine; S-Glutathionyl-L-cysteine; 3-Sulfinylpyruvate; 3-Sulfopyruvate; 3-Mercaptolactate; S-Sulfo-L-cysteine; Ethylene; 3-(Methylthio)propanoate; Sulfur dioxide; 1-Deoxy-D-xylulose 5-phosphate; HSO3-; (S)-3-Sulfolactate; (2R)-3-Sulfolactate; 1,2-Dihydroxy-5-(methylthio)pent-1-en-3-one; 2,3-Diketo-5-methylthiopentyl-1-phosphate; 2-Hydroxy-3-keto-5-methylthiopentenyl-1-phosphate; N-Acyl-L-homoserine lactone; 5'-S-Methyl-5'-thioinosine; gamma-L-Glutamyl-L-2-aminobutyrate; Ophthalmate; S-Methyl-1-thio-D-xylulose 5-phosphate

Related pathways
- Glycolysis / Gluconeogenesis; Alanine, aspartate and glutamate metabolism; Glycine, serine and threonine metabolism; Valine, leucine and isoleucine biosynthesis; Glutathione metabolism; Pyruvate metabolism; Propanoate metabolism; Pantothenate and CoA biosynthesis; Terpenoid backbone biosynthesis; Sulfur metabolism
